One subsystem of EMBL GEMs Kitasatospora purpeofusca NRRL B 1817, a genome-scale metabolic model of Kitasatospora purpeofusca NRRL B 1817: 3 reactions and 5 genes.
The model file names no subsystems; reactions are grouped by the subsystem or pathway that their identifiers have in BiGG, VMH, KEGG or MetaCyc, so a group may be only a fragment of its pathway.

1. ACP1 FMN, EC 3.1.3.2
   FMN + H2O → Phosphate + Riboflavin  (cytosol)
   Genes: WP_030394895.1

2. GTP cyclohydrolase II
   GTP + 3 H2O → Formate + 2 H+ + Diphosphate + 2 5 Diamino 6 hydroxy 4 5 phosphoribosylamino pyrimidine  (cytosol)
   Genes: WP_030396373.1 or WP_037778919.1 or WP_078880346.1 or WP_078880713.1

3. Diaminohydroxyphosphoribosylaminopyrimidine deaminase
   H+ + H2O + 2 5 Diamino 6 hydroxy 4 5 phosphoribosylamino pyrimidine → 5-Amino-6-(5'-phosphoribosylamino)uracil + Ammonium  (cytosol)

Genes: WP_030394895.1, WP_030396373.1, WP_037778919.1, WP_078880346.1, WP_078880713.1

Subsystem: Riboflavin metabolism